Pathway: Vancomycin resistance - Ruegeria pomeroyi
KEGG pathway sil01502
Organism: Ruegeria pomeroyi (Prokaryotes > Bacteria > Alphaproteobacteria > Ruegeria)
Projected from a reference pathway through KEGG orthologs, so not all of it need apply to this organism.
Class: Human Diseases > Drug resistance: antimicrobial

Genes:
- ddlB (SPO1201): D-alanine--D-alanine ligase [K01921; EC 6.3.2.4]
- alr (SPO2670): alanine racemase [K01775; EC 5.1.1.1]
- murF (SPO1183): UDP-N-acetylmuramoyl-tripeptide--D-alanyl-D-alanine ligase [K01929; EC 6.3.2.10]
- mraY (SPO1184): phospho-N-acetylmuramoyl-pentapeptide-transferase [K01000; EC 2.7.8.13]
- SPO1195: UDP-N-acetylglucosamine--N-acetylmuramyl-(pentapeptide) pyrophosphoryl-undecaprenol N-acetylglucosamine transferase, putative [K02563; EC 2.4.1.227]
